Purine synthesis in Lactobacillus ruminis ERR2221165
Subsystem of AGORA2 Lactobacillus ruminis ERR2221165, a genome-scale metabolic model of Lactobacillus ruminis ERR2221165, version 2.01. It holds 11 reactions and 13 genes.
Reactions are grouped by the subsystem they have in other AGORA2 strains.

reaction | equation | compartment | EC | gene rule | PMID
ADSL1r: adenylsuccinate lyase | N6-(1,2-Dicarboxyethyl)-AMP <=> AMP + Fumarate | cytoplasm | 4.3.2.2 | ERR2221165.contigs.RAST.CDS.1535 | -
ADSL2r: adenylosuccinate lyase | (S)-2-[5-Amino-1-(5-phospho-D-ribosyl)imidazole-4-carboxamido]succinate <=> 5-Amino-1-(5-Phospho-D-ribosyl)imidazole-4-carboxamide + Fumarate | cytoplasm | 4.3.2.2 | ERR2221165.contigs.RAST.CDS.1535 | -
AICART: Phosphoribosylaminoimidazolecarboxamide Formyltransferase | 10-Formyltetrahydrofolate + 5-Amino-1-(5-Phospho-D-ribosyl)imidazole-4-carboxamide <=> 5-Formamido-1-(5-phospho-D-ribosyl)imidazole-4-carboxamide + 5,6,7,8-Tetrahydrofolate | cytoplasm | 2.1.2.3 | ERR2221165.contigs.RAST.CDS.1546 and ERR2221165.contigs.RAST.CDS.1546 | -
IMPC: IMP Cyclohydrolase | H2O + IMP <=> 5-Formamido-1-(5-phospho-D-ribosyl)imidazole-4-carboxamide | cytoplasm | 2.1.2.3, 3.5.4.10 | ERR2221165.contigs.RAST.CDS.1546 and ERR2221165.contigs.RAST.CDS.1546 | -
GLUPRT: Glutamine Phosphoribosyldiphosphate Amidotransferase | L-glutamine + H2O + 5-Phospho-alpha-D-ribose 1-diphosphate => L-glutamate + Diphosphate + 5-Phospho-beta-D-ribosylamine | cytoplasm | 2.4.2.14 | ERR2221165.contigs.RAST.CDS.1543 | -
PRAGS: phosphoribosylglycinamide synthetase | ATP + Glycine + 5-Phospho-beta-D-ribosylamine => ADP + N1-(5-Phospho-D-ribosyl)glycinamide + H+ + phosphate | cytoplasm | 6.3.4.13 | ERR2221165.contigs.RAST.CDS.1547 | -
GARFTi: phosphoribosylglycinamide formyltransferase, irreversible | 10-Formyltetrahydrofolate + N1-(5-Phospho-D-ribosyl)glycinamide => N2-Formyl-N1-(5-phospho-D-ribosyl)glycinamide + H+ + 5,6,7,8-Tetrahydrofolate | cytoplasm | 2.1.2.2 | ERR2221165.contigs.RAST.CDS.1545 | -
PRFGS: Phosphoribosylformylglycinamidine Synthase | ATP + N2-Formyl-N1-(5-phospho-D-ribosyl)glycinamide + L-glutamine + H2O => ADP + 2-(Formamido)-N1-(5-phospho-D-ribosyl)acetamidine + L-glutamate + H+ + phosphate | cytoplasm | 6.3.5.3 | ERR2221165.contigs.RAST.CDS.1541 and ERR2221165.contigs.RAST.CDS.1540 and ERR2221165.contigs.RAST.CDS.1542 | -
PRAIS: phosphoribosylaminoimidazole synthase | ATP + 2-(Formamido)-N1-(5-phospho-D-ribosyl)acetamidine => ADP + 5-amino-1-(5-phospho-D-ribosyl)imidazole + 2 H+ + phosphate | cytoplasm | 6.3.3.1 | ERR2221165.contigs.RAST.CDS.1544 | -
AIRC4: Phosphoribosylaminoimidazole carboxylase | 5-amino-1-(5-phospho-D-ribosyl)imidazole + ATP + Bicarbonate => 5-amino-1-(5-phospho-D-ribosyl)imidazole-4-carboxylate + ADP + H+ + phosphate | cytoplasm | 4.1.1.21 | (ERR2221165.contigs.RAST.CDS.1534 or ERR2221165.contigs.RAST.CDS.2209) and ERR2221165.contigs.RAST.CDS.1533 | -
PRASCSi: phosphoribosylaminoimidazolesuccinocarboxamide synthase | 5-amino-1-(5-phospho-D-ribosyl)imidazole-4-carboxylate + L-aspartate + ATP => (S)-2-[5-Amino-1-(5-phospho-D-ribosyl)imidazole-4-carboxamido]succinate + ADP + H+ + phosphate | cytoplasm | 6.3.2.6 | ERR2221165.contigs.RAST.CDS.1539 | -

Genes: ERR2221165.contigs.RAST.CDS.1535, ERR2221165.contigs.RAST.CDS.1546, ERR2221165.contigs.RAST.CDS.1534, ERR2221165.contigs.RAST.CDS.2209, ERR2221165.contigs.RAST.CDS.1533, ERR2221165.contigs.RAST.CDS.1545, ERR2221165.contigs.RAST.CDS.1543, ERR2221165.contigs.RAST.CDS.1547, ERR2221165.contigs.RAST.CDS.1544, ERR2221165.contigs.RAST.CDS.1539, ERR2221165.contigs.RAST.CDS.1541, ERR2221165.contigs.RAST.CDS.1540, ERR2221165.contigs.RAST.CDS.1542